Dimethylallyl diphosphate biosynthesis in Dickeya poaceiphila

Class: Isoprenoid biosynthesis. Proteins placed by automatic annotation (unreviewed entries).

Sub-pathway: dimethylallyl diphosphate from (2E)-4-hydroxy-3-methylbutenyl diphosphate
Step 1 of 1: 4-hydroxy-3-methylbut-2-enyl diphosphate reductase (EC 1.17.7.4). Genes: ispH (Dpoa569_0000573, A0A5B8HGU7)
  isopentenyl diphosphate + 2 oxidized [2Fe-2S]-[ferredoxin] + H2O = (2E)-4-hydroxy-3-methylbut-2-enyl diphosphate + 2 reduced [2Fe-2S]-[ferredoxin] + 2 H(+) [RHEA:24488]
  dimethylallyl diphosphate + 2 oxidized [2Fe-2S]-[ferredoxin] + H2O = (2E)-4-hydroxy-3-methylbut-2-enyl diphosphate + 2 reduced [2Fe-2S]-[ferredoxin] + 2 H(+) [RHEA:24825]
